Organism: Citrus clementina
Source: MapMan bin assignment (PLAZA 5.0)

Phase (10):
- LOC18048968 (probable 6-phosphogluconolactonase 4, chloroplastic)
- LOC18047344 (6-phosphogluconate dehydrogenase, decarboxylating 1, chloroplastic)
- Ciclev10023851m.g
- LOC18039986 (glucose-6-phosphate 1-dehydrogenase 4, chloroplastic)
- LOC18042243 (probable 6-phosphogluconolactonase 1)
- LOC18053588 (glucose-6-phosphate 1-dehydrogenase, cytoplasmic isoform)
- LOC18043397 (probable 6-phosphogluconolactonase 1)
- LOC18038845 (6-phosphogluconate dehydrogenase, decarboxylating 3)
- Ciclev10024185m.g
- LOC18044851 (6-phosphogluconate dehydrogenase, decarboxylating 3)

Phase (6):
- LOC18053575 (probable ribose-5-phosphate isomerase 2)
- LOC18033078 (transaldolase)
- Ciclev10033603m.g
- LOC18047218 (transketolase, chloroplastic)
- LOC18052969 (ribulose-phosphate 3-epimerase, cytoplasmic isoform)
- LOC18040221 (probable ribose-5-phosphate isomerase 3, chloroplastic)

MapMan bin: Carbohydrate metabolism > oxidative pentose phosphate pathway
Identifier: 3.9
Parent bin: Carbohydrate metabolism
Child terms with annotated genes: Carbohydrate metabolism > oxidative pentose phosphate pathway > oxidative phase (10); Carbohydrate metabolism > oxidative pentose phosphate pathway > non-oxidative phase (6)
